# Peptidoglycan biosynthesis - Allocoprobacillus halotolerans
KEGG pathway ahq00550
Organism: Allocoprobacillus halotolerans (Prokaryotes > Bacteria > other Bacillota > Allocoprobacillus)
The steps and any description are KEGG's general ones. This genome's genes are matched to them by orthology.
Class: Metabolism > Glycan biosynthesis and metabolism

Reactions
UDP-N-acetyl-alpha-D-glucosamine => UDP-N-acetyl-3-(1-carboxyvinyl)-D-glucosamine. Phosphoenolpyruvate + UDP-N-acetyl-alpha-D-glucosamine <=> UDP-N-acetyl-3-(1-carboxyvinyl)-D-glucosamine + Orthophosphate (R00660, EC 2.5.1.7). Catalysed by UDP-N-acetylglucosamine 1-carboxyvinyltransferase: NMU03_09835.
UDP-N-acetyl-3-(1-carboxyvinyl)-D-glucosamine => UDP-N-acetylmuramate. UDP-N-acetylmuramate + NAD+ <=> UDP-N-acetyl-3-(1-carboxyvinyl)-D-glucosamine + NADH + H+ (R03191, EC 1.3.1.98). Catalysed by UDP-N-acetylmuramate dehydrogenase: murB (NMU03_11870).
UDP-N-acetylmuramate => UDP-N-acetylmuramoyl-L-alanine. ATP + UDP-N-acetylmuramate + L-Alanine <=> ADP + Orthophosphate + UDP-N-acetylmuramoyl-L-alanine (R03193, EC 6.3.2.8). Catalysed by UDP-N-acetylmuramate--alanine ligase: murC (NMU03_13610).
UDP-N-acetylmuramoyl-L-alanyl-gamma-D-glutamyl-L-lysine + D-Alanyl-D-alanine => UDPMurNAc(oyl-L-Ala-D-gamma-Glu-L-Lys-D-Ala-D-Ala). ATP + UDP-N-acetylmuramoyl-L-alanyl-gamma-D-glutamyl-L-lysine + D-Alanyl-D-alanine <=> ADP + Orthophosphate + UDPMurNAc(oyl-L-Ala-D-gamma-Glu-L-Lys-D-Ala-D-Ala) (R04573, EC 6.3.2.10). Catalysed by UDP-N-acetylmuramoyl-tripeptide--D-alanyl-D-alanine ligase: NMU03_08935.
MurAc(oyl-L-Ala-D-gamma-Glu-L-Lys-D-Ala-D-Ala)-diphospho-undecaprenol => Undecaprenyl-diphospho-N-acetylmuramoyl-(N-acetylglucosamine)-L-alanyl-gamma-D-glutamyl-L-lysyl-D-alanyl-D-alanine. MurAc(oyl-L-Ala-D-gamma-Glu-L-Lys-D-Ala-D-Ala)-diphospho-undecaprenol + UDP-N-acetyl-alpha-D-glucosamine <=> Undecaprenyl-diphospho-N-acetylmuramoyl-(N-acetylglucosamine)-L-alanyl-gamma-D-glutamyl-L-lysyl-D-alanyl-D-alanine + UDP (R05662, EC 2.4.1.227). Catalysed by UDP-N-acetylglucosamine--N-acetylmuramyl-(pentapeptide) pyrophosphoryl-undecaprenol N-acetylglucosamine transferase: murG (NMU03_11865).
UDP-N-acetylmuramoyl-L-alanyl-D-glutamate => UDP-N-acetylmuramoyl-L-alanyl-gamma-D-glutamyl-meso-2,6-diaminopimelate. ATP + UDP-N-acetylmuramoyl-L-alanyl-D-glutamate + meso-2,6-Diaminoheptanedioate <=> ADP + Orthophosphate + UDP-N-acetylmuramoyl-L-alanyl-gamma-D-glutamyl-meso-2,6-diaminopimelate (R02788, EC 6.3.2.13). Catalysed by UDP-N-acetylmuramoyl-L-alanyl-D-glutamate--2,6-diaminopimelate ligase: NMU03_09745, murE (NMU03_14930).
UDP-N-acetylmuramoyl-L-alanyl-gamma-D-glutamyl-meso-2,6-diaminopimelate + D-Alanyl-D-alanine => UDP-N-acetylmuramoyl-L-alanyl-D-glutamyl-6-carboxy-L-lysyl-D-alanyl-D-alanine. ATP + UDP-N-acetylmuramoyl-L-alanyl-gamma-D-glutamyl-meso-2,6-diaminopimelate + D-Alanyl-D-alanine <=> ADP + Orthophosphate + UDP-N-acetylmuramoyl-L-alanyl-D-glutamyl-6-carboxy-L-lysyl-D-alanyl-D-alanine (R04617, EC 6.3.2.10). Catalysed by UDP-N-acetylmuramoyl-tripeptide--D-alanyl-D-alanine ligase: NMU03_08935.
Undecaprenyl-diphospho-N-acetylmuramoyl-L-alanyl-D-glutamyl-meso-2,6-diaminopimeloyl-D-alanyl-D-alanine => Undecaprenyl-diphospho-N-acetylmuramoyl-(N-acetylglucosamine)-L-alanyl-D-glutamyl-meso-2,6-diaminopimeloyl-D-alanyl-D-alanine. Undecaprenyl-diphospho-N-acetylmuramoyl-L-alanyl-D-glutamyl-meso-2,6-diaminopimeloyl-D-alanyl-D-alanine + UDP-N-acetyl-alpha-D-glucosamine <=> Undecaprenyl-diphospho-N-acetylmuramoyl-(N-acetylglucosamine)-L-alanyl-D-glutamyl-meso-2,6-diaminopimeloyl-D-alanyl-D-alanine + UDP (R05032, EC 2.4.1.227). Catalysed by UDP-N-acetylglucosamine--N-acetylmuramyl-(pentapeptide) pyrophosphoryl-undecaprenol N-acetylglucosamine transferase: murG.
UDP-N-acetyl-3-(1-carboxyvinyl)-D-glucosamine => UDP-N-acetylmuramate. UDP-N-acetylmuramate + NADP+ <=> UDP-N-acetyl-3-(1-carboxyvinyl)-D-glucosamine + NADPH + H+ (R03192, EC 1.3.1.98). Catalysed by UDP-N-acetylmuramate dehydrogenase: murB.
D-Alanine <=> D-Alanyl-D-alanine. ATP + 2 D-Alanine <=> ADP + Orthophosphate + D-Alanyl-D-alanine (R01150, EC 6.3.2.4). Catalysed by D-alanine-D-alanine ligase: NMU03_08940, NMU03_10270.
di-trans,poly-cis-Undecaprenol => di-trans,poly-cis-Undecaprenyl phosphate. ATP + di-trans,poly-cis-Undecaprenol <=> ADP + di-trans,poly-cis-Undecaprenyl phosphate (R05626, EC 2.7.1.66). Catalysed by undecaprenol kinase: NMU03_14500.
di-trans,poly-cis-Undecaprenyl diphosphate => di-trans,poly-cis-Undecaprenyl phosphate. di-trans,poly-cis-Undecaprenyl diphosphate + H2O <=> di-trans,poly-cis-Undecaprenyl phosphate + Orthophosphate (R05627, EC 3.6.1.27). Catalysed by undecaprenyl-diphosphatase: NMU03_14635; undecaprenyl-diphosphatase: NMU03_11730.

Other genes on the map
NMU03_15600: transglycosylase domain-containing protein [K05366; EC 2.4.99.28, 3.4.16.4]
NMU03_02590: transglycosylase domain-containing protein [K21464; EC 2.4.99.28, 3.4.16.4]
NMU03_00425: penicillin-binding protein [K08724]
NMU03_00415: penicillin-binding transpeptidase domain-containing protein [K08384]
NMU03_14135: penicillin-binding protein 2 [K21465]
NMU03_11240: D-alanyl-D-alanine carboxypeptidase [K07258; EC 3.4.16.4]
NMU03_15250: serine hydrolase [K07258; EC 3.4.16.4]
NMU03_15715: serine hydrolase [K07258; EC 3.4.16.4]
NMU03_08315: D-alanyl-D-alanine carboxypeptidase family protein [K07260; EC 3.4.17.14]
NMU03_14535: M15 family metallopeptidase [K07260; EC 3.4.17.14]
NMU03_15800: M15 family metallopeptidase [K07260; EC 3.4.17.14]
NMU03_13415: D-alanyl-D-alanine carboxypeptidase family protein [K18866; EC 3.4.13.22, 3.4.17.14]
